Pathway: Homologous recombination - Shouchella hunanensis
KEGG pathway shua03440
Organism: Shouchella hunanensis (Prokaryotes > Bacteria > Bacilli > Shouchella)
Genes are placed on KEGG's reference pathway by orthology. The organism may not use every step.
Class: Genetic Information Processing > Replication and repair

Genes:
recJ (PQ477_15395): single-stranded-DNA-specific exonuclease RecJ [K07462; EC 3.1.-.-]
ssb (PQ477_07520): single-stranded DNA-binding protein [K03111]
ssb (PQ477_15715): single-stranded DNA-binding protein [K03111]
recF (PQ477_07620): DNA replication/repair protein RecF [K03629]
recO (PQ477_16270): DNA repair protein RecO [K03584]
recR (PQ477_07780): recombination mediator RecR [K06187]
recA (PQ477_19805): recombinase RecA [K03553]
polA (PQ477_01565): DNA polymerase I [K02335; EC 2.7.7.7]
ruvA (PQ477_15325): Holliday junction branch migration protein RuvA [K03550]
ruvB (PQ477_15330): Holliday junction branch migration DNA helicase RuvB [K03551; EC 5.6.2.4]
recG (PQ477_20340): ATP-dependent DNA helicase RecG [K03655; EC 5.6.2.4]
PQ477_15495: ATP-dependent RecD-like DNA helicase [K03581; EC 3.1.11.5]
PQ477_01640: DNA polymerase III subunit alpha [K02337; EC 2.7.7.7]
PQ477_19970: PolC-type DNA polymerase III [K03763; EC 2.7.7.7]
dnaN (PQ477_07610): DNA polymerase III subunit beta [K02338; EC 2.7.7.7]
dnaX (PQ477_07770): DNA polymerase III subunit gamma/tau [K02343; EC 2.7.7.7]
holA (PQ477_16115): DNA polymerase III subunit delta [K02340; EC 2.7.7.7]
holB (PQ477_07835): DNA polymerase III subunit delta' [K02341; EC 2.7.7.7]
PQ477_06550: exonuclease domain-containing protein [K02342; EC 2.7.7.7]
priA (PQ477_20410): primosomal protein N' [K04066; EC 5.6.2.4]
